Responses to stimuli: biotic stimuli and stresses

Organism: Oryza australiensis
Source: Plant Reactome R-OAU-9612650; GO: response to stimulus (GO:0050896)

Inferred computationally, by protein orthology, from the curated rice pathway; names of forms and residue numbers follow that pathway's proteins.

Child pathways:
- Recognition of fungal and bacterial pathogens and immunity response

Genes (sub-pathways included) (39): AuLcomp12109_c0_seq1, AuLcomp12110_c0_seq1, AuLcomp19621_c0_seq1, AuLcomp19621_c0_seq2, AuLcomp19621_c0_seq3, AuLcomp22797_c0_seq1, AuLcomp237836_c0_seq1, AuLcomp238098_c0_seq1, AuLcomp2805_c0_seq1, AuLcomp2806_c0_seq1, AuLcomp28511_c0_seq1, AuLcomp28513_c0_seq1, AuLcomp354688_c0_seq1, AuLcomp356374_c0_seq1, AuLcomp38630_c0_seq1, AuLcomp38630_c0_seq2, AuLcomp38630_c0_seq3, AuLcomp38630_c0_seq4, AuLcomp38630_c0_seq5, AuLcomp38630_c0_seq6, AuLcomp38642_c0_seq1, AuLcomp38642_c0_seq2, AuLcomp38642_c0_seq3, AuLcomp38642_c0_seq4, AuLcomp38642_c0_seq5, AuLcomp38642_c0_seq6, AuLcomp4343_c0_seq1, AuLcomp4345_c0_seq1, AuLcomp61521_c0_seq1, AuLcomp61540_c0_seq1, AuLcomp6548_c0_seq1, AuLcomp6549_c0_seq1, AuLcomp6912_c0_seq1, AuLcomp6913_c0_seq1, AuLcomp7366_c0_seq1, AuLcomp7366_c0_seq3, AuLcomp7367_c0_seq1, AuLcomp7367_c0_seq3, AuLcomp7367_c0_seq6